A KEGG organism pathway
Organism: Agromyces larvae (Prokaryotes > Bacteria > Actinomycetota > Agromyces)
Projected from a reference pathway through KEGG orthologs, so not all of it need apply to this organism.

Reaction sequence 1
1) L-Glutamate => N-Acetyl-L-glutamate. Acetyl-CoA + L-Glutamate <=> CoA + N-Acetyl-L-glutamate (R00259, EC 2.3.1.1). Catalysed by amino-acid N-acetyltransferase: MTO99_10845; glutamate N-acetyltransferase / amino-acid N-acetyltransferase: argJ (MTO99_03085).
2) N-Acetyl-L-glutamate => N-Acetyl-L-glutamate 5-phosphate. ATP + N-Acetyl-L-glutamate <=> ADP + N-Acetyl-L-glutamate 5-phosphate (R02649, EC 2.7.2.8). Catalysed by acetylglutamate kinase: argB (MTO99_03090).
3) N-Acetyl-L-glutamate 5-phosphate => N-Acetyl-L-glutamate 5-semialdehyde. N-Acetyl-L-glutamate 5-semialdehyde + Orthophosphate + NADP+ <=> N-Acetyl-L-glutamate 5-phosphate + NADPH + H+ (R03443, EC 1.2.1.38). Catalysed by N-acetyl-gamma-glutamyl-phosphate reductase: argC (MTO99_03080).
4) N-Acetyl-L-glutamate 5-semialdehyde => N-Acetylornithine. N-Acetylornithine + 2-Oxoglutarate <=> N-Acetyl-L-glutamate 5-semialdehyde + L-Glutamate (R02283, EC 2.6.1.11). Catalysed by acetylornithine/N-succinyldiaminopimelate aminotransferase: MTO99_03095.
5) N-Acetylornithine <=> L-Ornithine. N-Acetylornithine + L-Glutamate <=> L-Ornithine + N-Acetyl-L-glutamate (R02282, EC 2.3.1.35). Catalysed by glutamate N-acetyltransferase / amino-acid N-acetyltransferase: argJ.

Reaction sequence 2
1) Carbamoyl phosphate + L-Ornithine => L-Citrulline. Carbamoyl phosphate + L-Ornithine <=> Orthophosphate + L-Citrulline (R01398, EC 2.1.3.3). Catalysed by ornithine carbamoyltransferase: argF (MTO99_03100).
2) L-Citrulline + L-Aspartate => N-(L-Arginino)succinate. ATP + L-Citrulline + L-Aspartate <=> AMP + Diphosphate + N-(L-Arginino)succinate (R01954, EC 6.3.4.5). Catalysed by argininosuccinate synthase: argG (MTO99_13020).
3) N-(L-Arginino)succinate => L-Arginine + Fumarate. N-(L-Arginino)succinate <=> Fumarate + L-Arginine (R01086, EC 4.3.2.1). Catalysed by argininosuccinate lyase: argH (MTO99_03105).

Reaction sequence 3 (genes listed for only part of it)
1) Ammonia => L-Glutamine. ATP + L-Glutamate + Ammonia <=> ADP + Orthophosphate + L-Glutamine (R00253, EC 6.3.1.2). Catalysed by glutamine synthetase: MTO99_04370, glnA (MTO99_04380).
2) L-Glutamine => Carbamoyl phosphate. 2 ATP + L-Glutamine + HCO3- + H2O <=> 2 ADP + Orthophosphate + L-Glutamate + Carbamoyl phosphate (R00575, EC 6.3.5.5). Catalysed by carbamoyl-phosphate synthase large subunit: carB (MTO99_05405); carbamoyl-phosphate synthase small subunit: carA (MTO99_05410).
3) Carbamoyl phosphate => L-Citrulline. Reaction R01398 (argF), as in step 1 of reaction sequence 2.
4) L-Citrulline => N-(L-Arginino)succinate. Reaction R01954 (argG), as in step 2 of reaction sequence 2.
5) N-(L-Arginino)succinate => L-Arginine. Reaction R01086 (argH), as in step 3 of reaction sequence 2.
6) L-Arginine => CO2 + Ammonia. Reaction R13308. No gene is listed for this step.

Further reactions
  L-Arginine => L-Ornithine + Urea. L-Arginine + H2O <=> L-Ornithine + Urea (R00551, EC 3.5.3.1). Catalysed by arginase: MTO99_01955, MTO99_11365.
  L-Glutamate <=> Ammonia. L-Glutamate + NADP+ + H2O <=> 2-Oxoglutarate + Ammonia + NADPH + H+ (R00248, EC 1.4.1.4). Catalysed by glutamate dehydrogenase (NADP+): gdhA (MTO99_15935).
  L-Arginine <=> L-Citrulline. L-Arginine + H2O <=> L-Citrulline + Ammonia (R00552, EC 3.5.3.6). Catalysed by arginine deiminase: MTO99_14200.
  L-Glutamine => Ammonia. L-Glutamine + H2O <=> L-Glutamate + Ammonia (R00256, EC 3.5.1.2, 6.3.5.5). Catalysed by glutaminase: glsA (MTO99_11890); carbamoyl-phosphate synthase large subunit: carB; carbamoyl-phosphate synthase small subunit: carA; phosphoribosylformylglycinamidine synthase subunit PurQ / glutaminase: purQ (MTO99_12600).
  2-Oxoglutarate => L-Glutamate. L-Aspartate + 2-Oxoglutarate <=> Oxaloacetate + L-Glutamate (R00355, EC 2.6.1.1). Catalysed by aspartate aminotransferase: MTO99_17345.

Name of this pathway: Arginine biosynthesis - Agromyces larvae
KEGG pathway alav00220
Class: Metabolism > Amino acid metabolism

Modules complete in this genome
  Ornithine biosynthesis, glutamate => ornithine (M00028)
  Arginine biosynthesis, ornithine => arginine (M00844)
